A KEGG organism pathway
Organism: Mucilaginibacter rubeus (Prokaryotes > Bacteria > Bacteroidota > Mucilaginibacter)
Projected from a reference pathway through KEGG orthologs, so not all of it need apply to this organism.

## Genes
- ligA (DEO27_019150): NAD-dependent DNA ligase LigA [K01972; EC 6.5.1.2]
- dnaE (DEO27_018635): DNA polymerase III subunit alpha [K02337; EC 2.7.7.7]
- dnaN (DEO27_019080): DNA polymerase III subunit beta [K02338; EC 2.7.7.7]
- holA (DEO27_018070): DNA polymerase III subunit delta [K02340; EC 2.7.7.7]
- DEO27_025495: hypothetical protein [K02341; EC 2.7.7.7]
- DEO27_004730: 3'-5' exonuclease [K02342; EC 2.7.7.7]
- DEO27_005405: DNA polymerase III subunit epsilon [K02342; EC 2.7.7.7]
- DEO27_013740: DNA polymerase III subunit epsilon [K02342; EC 2.7.7.7]
- DEO27_001785: DNA polymerase III subunit gamma/tau [K02343; EC 2.7.7.7]
- mutS (DEO27_013760): DNA mismatch repair protein MutS [K03555]
- mutL (DEO27_029075): DNA mismatch repair protein MutL [K03572]
- DEO27_005685: AAA family ATPase [K03657; EC 5.6.2.4]
- DEO27_020630: ATP-dependent helicase [K03657; EC 5.6.2.4]
- DEO27_015055: endonuclease MutS2 [K07456]
- recJ (DEO27_001060): single-stranded-DNA-specific exonuclease [K07462; EC 3.1.-.-]

The pathway described above: Mismatch repair - Mucilaginibacter rubeus
KEGG pathway mrub03430
Class: Genetic Information Processing > Replication and repair

DNA mismatch repair (MMR) is a highly conserved biological pathway that plays a key role in maintaining genomic stability. MMR corrects DNA mismatches generated during DNA replication, thereby preventing mutations from becoming permanent in dividing cells. MMR also suppresses homologous recombination and was recently shown to play a role in DNA damage signaling. Defects in MMR are associated with genome-wide instability, predisposition to certain types of cancer including HNPCC, resistance to certain chemotherapeutic agents, and abnormalities in meiosis and sterility in mammalian systems. The Escherichia coli MMR pathway has been extensively studied and is well characterized. In E. coli, the mismatch-activated MutS-MutL-ATP complex licenses MutH to incise the nearest unmethylated GATC sequence. UvrD and an exonuclease generate a gap. This gap is filled by pol III and DNA ligase. The GATC sites are then methylated by Dam. Several human MMR proteins have been identified based on their homology to E. coli MMR proteins. These include human homologs of MutS and MutL. Although E. coli MutS and MutL proteins are homodimers, human MutS and MutL homologs are heterodimers. The role of hemimethylated dGATC sites as a signal for strand discrimination is not conserved from E. coli to human. Human MMR is presumed to be nick-directed in vivo, and is thought to discriminate daughter and template strands using a strand-specific nick.
